One subsystem of EMBL GEMs Azospirillum halopraeferens DSM 3675, a genome-scale metabolic model of Azospirillum halopraeferens DSM 3675: 12 reactions and 16 genes.
The model file names no subsystems; reactions are grouped by the subsystem or pathway that their identifiers have in BiGG, VMH, KEGG or MetaCyc, so a group may be only a fragment of its pathway.

1. Acetate kinase, EC 2.7.2.15
   Acetate + ATP ⇌ Acetyl phosphate + ADP  (cytosol)
   Genes: WP_029009538.1 or WP_035692918.1

2. Phosphotransacetylase, EC 2.3.1.8
   Acetyl-CoA + Phosphate ⇌ Acetyl phosphate + CoA  (cytosol)
   Genes: WP_084536764.1

3. Acetyl-CoA synthetase, EC 6.2.1.1
   Acetate + ATP + CoA → Acetyl-CoA + AMP + Diphosphate  (cytosol)
   Genes: WP_029009444.1 or WP_051341574.1 or WP_051341665.1

4. Acetaldehyde dehydrogenase (acetylating), EC 1.2.1.10
   Acetaldehyde + CoA + NAD+ ⇌ Acetyl-CoA + H+ + NADH  (cytosol)
   Genes: WP_029010057.1 or WP_029011088.1

5. Acetaldehyde dehydrogenase
   Acetyl-CoA + 2 H+ + 2 NADH → CoA + Ethanol + 2 NAD+  (cytosol)
   Genes: WP_029011088.1

6. Alcohol dehydrogenase (ethanol), EC 1.1.1.71
   Ethanol + NAD+ ⇌ Acetaldehyde + H+ + NADH  (cytosol)
   Genes: WP_029006838.1 or WP_029008346.1 or WP_029009544.1 or WP_029010178.1 or WP_029011088.1 or WP_035692988.1

7. Alcohol dehydrogenase  reverse rxn  acetaldehyde   ethanol, EC 1.1.1.71
   Acetaldehyde + H+ + NADH → Ethanol + NAD+  (cytosol)
   Genes: WP_029009544.1

8. Aldose reductase (acetol)
   Acetol + H+ + NADPH → (S)-Propane-1,2-diol + NADP+  (cytosol)

9. D-Lactaldehyde NAD+ oxidoreductase (glutathione-formylating)
   Reduced glutathione + D-Lactaldehyde + NAD+ ⇌ H+ + (R)-S-Lactoylglutathione + NADH  (cytosol)
   Genes: WP_029008346.1 or WP_029009236.1

10. D-lactate dehydrogenase, EC 1.1.1.28
   D-Lactate + NAD+ ⇌ H+ + NADH + Pyruvate  (cytosol)
   Genes: WP_029009354.1

11. Pyruvate decarboxylase, EC 4.1.1.1
   H+ + Pyruvate → Acetaldehyde + CO2  (cytosol)
   Genes: WP_029008346.1

12. Oxaloacetate decarboxylase, EC 4.1.1.3
   H+ + Oxaloacetate → CO2 + Pyruvate  (cytosol)
   Genes: WP_035692298.1

Subsystem: Pyruvate metabolism